Ribosome biogenesis in eukaryotes - Cercocebus atys (sooty mangabey)
KEGG pathway caty03008
Organism: Cercocebus atys (sooty mangabey) (Eukaryotes > Animals > Mammals > Primates)
The steps and any description are KEGG's general ones. This genome's genes are matched to them by orthology.
Class: Genetic Information Processing > Translation

Ribosomes are the cellular factories responsible for making proteins. In eukaryotes, ribosome biogenesis involves the production and correct assembly of four rRNAs and about 80 ribosomal proteins. It requires hundreds of factors not present in the mature particle. In the absence of these proteins, ribosome biogenesis is stalled and cell growth is terminated even under optimal growth conditions. The primary pre-rRNA transcript is assembled into the 90S pre-ribosome, which contains both 40S and 60S assembly factors. Within this complex, the pre-rRNA is cleaved. pre-60S ribosomes are subjected to several sequential processing steps in the nucleoplasm involving numerous assembly intermediates before it is exported to the cytoplasm and matured into the 60S ribosomal subunit. The pre-40S ribosome is matured to the small ribosomal subunit in the cytoplasm by cleavage.

Genes:
- POP1 (105586518): ribonucleases P/MRP protein subunit POP1 [K01164; EC 3.1.26.5]
- CSNK2A1 (105582206): casein kinase II subunit alpha isoform X1 [K03097; EC 2.7.11.1]
- CSNK2A2 (105587851): casein kinase II subunit alpha' [K03097; EC 2.7.11.1]
- CSNK2B (105573448): casein kinase II subunit beta [K03115]
- EIF6 (105582316): translation initiation factor 6 [K03264]
- POP5 (105590947): ribonuclease P/MRP protein subunit POP5 isoform X1 [K03537; EC 3.1.26.5]
- POP4 (105578096): ribonuclease P protein subunit p29 isoform X1 [K03538; EC 3.1.26.5]
- RPP30 (105587140): ribonuclease P protein subunit p30 isoform X1 [K03539; EC 3.1.26.5]
- DROSHA (105584998): ribonuclease 3 isoform X1 [K03685; EC 3.1.26.3]
- GTPBP4 (105587711): nucleolar GTP-binding protein [K06943]
- RIOK1 (105572495): serine/threonine-protein kinase RIO1 isoform X1 [K07178; EC 2.7.11.1]
- RIOK2 (105580976): serine/threonine-protein kinase RIO2 [K07179; EC 2.7.11.1]
- NMD3 (105571922): 60S ribosomal export protein NMD3 [K07562]
- RAN (105591055): GTP-binding nuclear protein Ran [K07936]
- RCL1 (105584102): RNA 3'-terminal phosphate cyclase-like protein [K11108]
- GAR1 (105571430): H/ACA ribonucleoprotein complex subunit 1 [K11128]
- NHP2 (105590378): H/ACA ribonucleoprotein complex subunit 2 [K11129]
- NOP10 (105600631): H/ACA ribonucleoprotein complex subunit 3 [K11130]
- DKC1 (105573766): H/ACA ribonucleoprotein complex subunit 4 [K11131; EC 5.4.99.-]
- NOB1 (105580465): RNA-binding protein NOB1 [K11883]
- XRN1 (105586343): 5'-3' exoribonuclease 1 [K12618; EC 3.1.13.-]
- XRN2 (105582009): 5'-3' exoribonuclease 2 [K12619; EC 3.1.13.-]
- SNU13 (105572315): U4/U6 small nuclear ribonucleoprotein SNU13 [K12845]
- REXO2 (105588657): oligoribonuclease [K13288; EC 3.1.-.-]
- NXF3 (105574326): nuclear RNA export factor 3 isoform X1 [K14284]
- 105574335: nuclear RNA export factor [K14284]
- NXF1 (105577534): nuclear RNA export factor 1 isoform X1 [K14284]
- 105592070: nuclear RNA export factor [K14284]
- NXT1 (105581989): NTF2-related export protein 1 [K14285]
- NXT2 (105598458): NTF2-related export protein 2 isoform X1 [K14285]
- XPO1 (105576440): exportin-1 isoform X1 [K14290]
- NAT10 (105586788): N-acetyltransferase 10 [K14521; EC 2.3.1.-]
- RPP38 (105583849): ribonuclease P protein subunit p38 [K14523; EC 3.1.26.5]
- RPP25L (105590051): ribonuclease P protein subunit p25-like protein isoform X1 [K14525; EC 3.1.26.5]
- RPP25 (105600050): ribonuclease P protein subunit p25 [K14525; EC 3.1.26.5]
- POP7 (105584445): ribonuclease P protein subunit p20 [K14527; EC 3.1.26.5]
- RPP40 (105572472): ribonuclease P protein subunit p40 isoform X1 [K14530; EC 3.1.26.5]
- EFL1 (105571418): ribosome assembly protein 1 [K14536; EC 3.6.5.-]
- GNL2 (105594746): nuclear GTP-binding protein [K14537]
- GNL3 (105585568): nuclear GTP-binding protein [K14538]
- GNL3L (105598636): nuclear GTP-binding protein [K14538]
- LSG1 (105575163): large subunit GTPase 1 [K14539; EC 3.6.1.-]
- NOL6 (105590073): U3 small nucleolar RNA-associated protein 22 [K14544]
- 105572108: ribosomal RNA-processing protein 7 [K14545]
- WDR43 (105578427): U3 small nucleolar RNA-associated protein 5 [K14546]
- UTP4 (105581844): U3 small nucleolar RNA-associated protein 4 [K14548]
- UTP15 (105599218): U3 small nucleolar RNA-associated protein 15 [K14549]
- HEATR1 (105574902): U3 small nucleolar RNA-associated protein 10 [K14550]
- WDR75 (105579936): NET1-associated nuclear protein 1 (U3 small nucleolar RNA-associated protein 17) [K14552]
- UTP18 (105583262): U3 small nucleolar RNA-associated protein 18 [K14553]
- WDR36 (105576641): U3 small nucleolar RNA-associated protein 21 [K14554]
- TBL3 (105573631): U3 small nucleolar RNA-associated protein 13 [K14555]
- WDR3 (105599605): U3 small nucleolar RNA-associated protein 12 [K14556]
- UTP6 (105589405): U3 small nucleolar RNA-associated protein 6 [K14557]
- PWP2 (105575510): periodic tryptophan protein 2 [K14558]
- MPHOSPH10 (105576554): U3 small nucleolar RNA-associated protein MPP10 [K14559]
- MPHOSPH10P1 (105588679): U3 small nucleolar RNA-associated protein MPP10 [K14559]
- IMP3 (105576157): U3 small nucleolar ribonucleoprotein protein IMP3 [K14560]
- IMP4 (105574110): U3 small nucleolar ribonucleoprotein protein IMP4 [K14561]
- TCOF1 (105589883): Treacher Collins syndrome protein [K14562]
- 105581621: rRNA 2'-O-methyltransferase fibrillarin [K14563; EC 2.1.1.-]
- FBL (105597964): rRNA 2'-O-methyltransferase fibrillarin [K14563; EC 2.1.1.-]
- NOP56 (105582166): nucleolar protein 56 [K14564]
- NOP58 (105580056): nucleolar protein 58 [K14565]
- FCF1 (105590855): U3 small nucleolar RNA-associated protein 24 [K14566]
- UTP14A (105586274): U3 small nucleolar RNA-associated protein 14 [K14567]
- UTP14C (105587725): U3 small nucleolar RNA-associated protein 14 [K14567]
- EMG1 (105583049): ribosomal RNA small subunit methyltransferase NEP1 [K14568; EC 2.1.1.260]
- BMS1 (105571574): ribosome biogenesis protein BMS1 [K14569]
- REXO5 (105586520): RNA exonuclease [K14570; EC 3.1.-.-]
- REXO1 (105591731): RNA exonuclease [K14570; EC 3.1.-.-]
- NVL (105576955): ribosome biogenesis ATPase [K14571]
- MDN1 (105588978): midasin [K14572]
- RBM28 (105598539): nucleolar protein 4 [K14573]
- SBDS (105593324): ribosome maturation protein SDO1 [K14574]
- AFG2A (105595807): ATPase family gene 2 protein homolog A [K14575]
- AK6 (105599249): adenylate kinase isoenzyme 6 isoform X1 [K18532; EC 2.7.4.3]
